A KEGG organism pathway
Organism: Aeromonas mytilicola subsp. aquatica (Prokaryotes > Bacteria > other Gammaproteobacteria > Aeromonas)
Projected from a reference pathway through KEGG orthologs, so not all of it need apply to this organism.
Only part of this genome's gene assignments is listed here.

## Reactions
- 2,4-Diamino-6-nitrotoluene <=> 2,4-Diamino-6-hydroxylaminotoluene (R08034, EC 1.12.99.6). Catalysed by hydrogenase small subunit: hybO (ACFWHB_13055).

Name of this pathway: Nitrotoluene degradation - Aeromonas mytilicola subsp. aquatica
KEGG pathway amyq00633
Class: Metabolism > Xenobiotics biodegradation and metabolism
